DUMP biosynthesis in Maribellus luteus

Class: Pyrimidine metabolism. Proteins placed by automatic annotation (unreviewed entries).

Sub-pathway: dUMP from dCTP (dUTP route)
Step 2 of 2: dUTP diphosphatase (EC 3.6.1.23). Genes: dut (D1614_08965, A0A399T0U7)
  dUTP + H2O = dUMP + diphosphate + H(+) [RHEA:10248]
